A KEGG organism pathway
Organism: Phocoenobacter skyensis (Prokaryotes > Bacteria > other Gammaproteobacteria > Phocoenobacter)
Projected from a reference pathway through KEGG orthologs, so not all of it need apply to this organism.

[Reactions]
- L-Methionine => S-Adenosyl-L-methionine. Orthophosphate + Diphosphate + S-Adenosyl-L-methionine <=> ATP + L-Methionine + H2O (R00177, EC 2.5.1.6). Catalysed by S-adenosylmethionine synthetase: A6B44_08205.
- 3-Dehydroshikimate => 3,5-Dehydroshikimate. 3-Dehydroshikimate + NADP+ <=> 3,5-Dehydroshikimate + NADPH + H+ (R12885, EC 1.1.1.25). Catalysed by shikimate dehydrogenase: A6B44_02090.

The pathway described above: Biosynthesis of various plant secondary metabolites - Phocoenobacter skyensis
KEGG pathway psky00999
Class: Metabolism > Biosynthesis of other secondary metabolites
